Thiamine metabolism in Brochothrix thermosphacta DSM 20171
Subsystem of AGORA2 Brochothrix thermosphacta DSM 20171, a genome-scale metabolic model of Brochothrix thermosphacta DSM 20171, version 2.01. It holds 8 reactions and 9 genes.

1. thiazole phosphate synthesis (THZPSN)
   ATP + L-cysteine + 1-deoxy-D-xylulose 5-phosphate + L-tyrosine -> 4-Hydroxy-benzyl alcohol + 4-Methyl-5-(2-phosphoethyl)-thiazole + L-alanine + AMP + CO2 + H2O + H+ + Diphosphate  (cytosol)
   Genes: unknown genes and (g.240107.CDS.1697 or g.240107.CDS.401) and unknown gene
   MetaNetX MNXR69971

2. thiamine-phosphate diphosphorylase (TMPPP), EC 2.5.1.3
   2-Methyl-4-amino-5-hydroxymethylpyrimidine diphosphate + 4-Methyl-5-(2-phosphoethyl)-thiazole + H+ -> Diphosphate + Thiamin monophosphate  (cytosol)
   Genes: g.240107.CDS.1684
   MetaNetX MNXR55960

3. thiamine-phosphate kinase (TMPK), EC 2.7.4.16
   ATP + Thiamin monophosphate -> ADP + Thiamine diphosphate  (cytosol)
   Genes: g.240107.CDS.1488

4. Thiamin Pyrophosphokinase (Ec 2.7.6.2) (TMDPK)
   ATP + Thiamin -> AMP + H+ + Thiamine diphosphate  (cytosol)
   Genes: g.240107.CDS.328
   KEGG R00619; MetaNetX MNXR104886

5. thiaminase (TMN), EC 3.5.99.2
   H2O + Thiamin -> 4-Amino-5-hydroxymethyl-2-methylpyrimidine + 4-Methyl-5-(2-hydroxyethyl)-thiazole + H+  (cytosol)
   Genes: g.240107.CDS.943
   MetaNetX MNXR5106

6. hydroxymethylpyrimidine kinase (ATP) (HMPK1), EC 2.7.1.49
   4-Amino-5-hydroxymethyl-2-methylpyrimidine + ATP -> 4-Amino-2-methyl-5-phosphomethylpyrimidine + ADP + H+  (cytosol)
   Genes: g.240107.CDS.1794 or g.240107.CDS.1793
   MetaNetX MNXR2985

7. phosphomethylpyrimidine kinase (PMPK), EC 2.7.4.7
   4-Amino-2-methyl-5-phosphomethylpyrimidine + ATP -> 2-Methyl-4-amino-5-hydroxymethylpyrimidine diphosphate + ADP  (cytosol)
   Genes: g.240107.CDS.1793 or g.240107.CDS.1794
   MetaNetX MNXR69768

8. hydroxyethylthiazole kinase (HETZK), EC 2.7.1.50
   4-Methyl-5-(2-hydroxyethyl)-thiazole + ATP -> 4-Methyl-5-(2-phosphoethyl)-thiazole + ADP + H+  (cytosol)
   Genes: g.240107.CDS.1928
   MetaNetX MNXR2946